# Protein export - Enterococcus montenegrensis
KEGG pathway ems03060
Organism: Enterococcus montenegrensis (Prokaryotes > Bacteria > Bacilli > Enterococcus)
The steps and any description are KEGG's general ones. This genome's genes are matched to them by orthology.
Only part of this genome's gene assignments is listed here.
Class: Genetic Information Processing > Folding, sorting and degradation

Genes
- secA (P3T75_08895): preprotein translocase subunit SecA [K03070; EC 7.4.2.8]
- secE (P3T75_03070): preprotein translocase subunit SecE [K03073]
- secG (P3T75_04260): preprotein translocase subunit SecG [K03075]
- secY (P3T75_01465): preprotein translocase subunit SecY [K03076]
- lepB (P3T75_01110): signal peptidase I [K03100; EC 3.4.21.89]
- lepB (P3T75_01115): signal peptidase I [K03100; EC 3.4.21.89]
- lepB (P3T75_06150): signal peptidase I [K03100; EC 3.4.21.89]
- lepB (P3T75_07205): signal peptidase I [K03100; EC 3.4.21.89]
- lepB (P3T75_08240): signal peptidase I [K03100; EC 3.4.21.89]
- lspA (P3T75_06765): signal peptidase II [K03101; EC 3.4.23.36]
- ffh (P3T75_04475): signal recognition particle protein [K03106; EC 3.6.5.4]
- ftsY (P3T75_01600): signal recognition particle-docking protein FtsY [K03110]
- yajC (P3T75_02270): preprotein translocase subunit YajC [K03210]
- yajC (P3T75_03085): preprotein translocase subunit YajC [K03210]
- P3T75_00080: YidC/Oxa1 family membrane protein insertase [K03217]
- yidC (P3T75_08590): membrane protein insertase YidC [K03217]
- P3T75_09305: signal peptidase I [K13280; EC 3.4.21.89]
